One subsystem of AGORA2 Lactobacillus vaccinostercus DSM 20634, a genome-scale metabolic model of Lactobacillus vaccinostercus DSM 20634, version 2.01: 21 reactions and 12 genes.
Reactions are grouped by the subsystem they have in other AGORA2 strains.

1. 4-amino-4-deoxychorismate synthase, EC 2.6.1.85
   chorismate + L-glutamine → 4-amino-4-deoxychorismate + L-glutamate  (cytoplasm)
   Genes: FC26_RS04040

2. 4-aminobenzoate synthase, EC 4.1.3.38
   4-amino-4-deoxychorismate → 4-Aminobenzoate + H+ + Pyruvate  (cytoplasm)

3. dihydropteroate synthase, EC 2.5.1.15
   2-Amino-4-hydroxy-6-hydroxymethyl-7,8-dihydropteridine + 4-Aminobenzoate → Dihydropteroate + H2O  (cytoplasm)
   Genes: FC26_RS08475

4. dihydrofolate synthase, EC 6.3.2.12
   ATP + Dihydropteroate + L-glutamate → ADP + 7,8-Dihydrofolate + H+ + phosphate  (cytoplasm)
   Genes: (FC26_RS08485 or FC26_RS11590) and (FC26_RS11590 or FC26_RS08485)

5. dihydrofolate reductase, EC 1.5.1.3
   7,8-Dihydrofolate + NADP+ ⇌ Folate + NADPH  (cytoplasm)
   Genes: FC26_RS01180

6. Dihydrofolate Reductase, EC 1.5.1.3
   7,8-Dihydrofolate + H+ + NADPH ⇌ NADP+ + 5,6,7,8-Tetrahydrofolate  (cytoplasm)
   Genes: FC26_RS01180

7. TetrahydrofolateL-glutamate gamma-ligase (ADP-forming), EC 6.3.2.17
   ATP + L-glutamate + 5,6,7,8-Tetrahydrofolate → ADP + H+ + phosphate + Tetrahydrofolyl-[Glu](2)  (cytoplasm)
   Genes: (FC26_RS08485 or FC26_RS11590) and (FC26_RS08485 or FC26_RS11590)

8. Formate-Tetrahydrofolate Ligase, EC 6.3.2.17
   ATP + Formate + 5,6,7,8-Tetrahydrofolate → 10-Formyltetrahydrofolate + ADP + phosphate  (cytoplasm)
   Genes: FC26_RS09790

9. Folylpolyglutamate Synthetase (10Fthf), EC 6.3.2.17
   10-Formyltetrahydrofolate + ATP + 4 L-glutamate → 10-formyltetrahydrofolate-[Glu](5) + ADP + 3 H2O + H+ + phosphate  (cytoplasm)
   Genes: (FC26_RS11590 or FC26_RS08485) and (FC26_RS08485 or FC26_RS11590)

10. Methenyltetrahydrofolate Cyclohydrolase, EC 3.5.4.9
   H2O + 5,10-Methenyltetrahydrofolate ⇌ 10-Formyltetrahydrofolate + H+  (cytoplasm)
   Genes: FC26_RS09790 or (FC26_RS01785 and FC26_RS01785)

11. dihydropteroate synthase, EC 2.5.1.15
   2-Amino-4-hydroxy-6-hydroxymethyl-7,8-dihydropteridine diphosphate + 4-Aminobenzoate → Dihydropteroate + Diphosphate  (cytoplasm)
   Genes: FC26_RS08475

12. alkaline phosphatase (Dihydroneopterin), EC 3.1.3.1
   7,8-dihydroneopterin 3-triphosphate(4-) + 3 H2O → Dihydroneopterin + 2 H+ + 3 phosphate  (cytoplasm)

13. dihydroneopterin aldolase, EC 4.1.2.25
   Dihydroneopterin → 2-Amino-4-hydroxy-6-hydroxymethyl-7,8-dihydropteridine + glycolaldehyde  (cytoplasm)
   Genes: FC26_RS08500

14. 2-amino-4-hydroxy-6-hydroxymethyldihydropteridine diphosphokinase, EC 2.7.6.3
   2-Amino-4-hydroxy-6-hydroxymethyl-7,8-dihydropteridine + ATP → 2-Amino-4-hydroxy-6-hydroxymethyl-7,8-dihydropteridine diphosphate + AMP + H+  (cytoplasm)
   Genes: FC26_RS08495

15. 5-Formethyltetrahydrofolate Cyclo-Ligase, EC 6.3.3.2
   5-formyltetrahydrofolate(2-) + ATP → ADP + 5,10-Methenyltetrahydrofolate + phosphate  (cytoplasm)
   Genes: FC26_RS08340

16. Methylenetetrahydrofolate Dehydrogenase (NADP), EC 1.5.1.5
   5,10-Methylenetetrahydrofolate + NADP+ ⇌ 5,10-Methenyltetrahydrofolate + NADPH  (cytoplasm)
   Genes: FC26_RS01785 and FC26_RS01785

17. methylenetetrahydrofolate reductase NADPH2, EC 1.5.1.20
   5-Methyltetrahydrofolate + NADP+ ⇌ 2 H+ + 5,10-Methylenetetrahydrofolate + NADPH  (cytoplasm)
   Genes: FC26_RS09980

18. GTP 7, 8-8, 9-Dihydrolase, EC 3.5.4.16
   GTP + H2O → Formamidopyrimidine nucleoside triphosphate  (cytoplasm)
   Genes: FC26_RS08490

19. Formamidopyrimidine Nucleoside Triphosphate 7, 8-8, 9-Dihydrolase, EC 3.5.4.16
   Formamidopyrimidine nucleoside triphosphate + H2O → 2,5-Diaminopyrimidine nucleoside triphosphate + Formate + H+  (cytoplasm)
   Genes: FC26_RS08490

20. GTP 7, 8-8, 9-Dihydrolase, EC 3.5.4.16
   2,5-Diaminopyrimidine nucleoside triphosphate → 2,5-Diamino-6-(5-triphosphoryl-3,4-trihydroxy-2-oxopentyl)- amino-4-oxopyrimidine  (cytoplasm)
   Genes: FC26_RS08490

21. 2-Amino-4-Hydroxy-6- (Erythro-1, 2, 3-Trihydroxypropyl) Dihydropteridine Triphosphate 7, 8-8, 9-Dihydrolase, EC 3.5.4.16
   7,8-dihydroneopterin 3-triphosphate(4-) + H2O → 2,5-Diamino-6-(5-triphosphoryl-3,4-trihydroxy-2-oxopentyl)- amino-4-oxopyrimidine  (cytoplasm)
   Genes: FC26_RS08490

Genes: FC26_RS04040, FC26_RS01180, FC26_RS08485, FC26_RS11590, FC26_RS08500, FC26_RS08475, FC26_RS08340, FC26_RS09790, FC26_RS08495, FC26_RS09980, FC26_RS01785, FC26_RS08490

Subsystem: Folate metabolism